Pathway: Nucleotide excision repair - Helicobacter hepaticus
KEGG pathway hhe03420
Organism: Helicobacter hepaticus (Prokaryotes > Bacteria > Campylobacterota > Helicobacter)
The steps and any description are KEGG's general ones. This genome's genes are matched to them by orthology.
Class: Genetic Information Processing > Replication and repair

Nucleotide excision repair (NER) is a mechanism to recognize and repair bulky DNA damage caused by compounds, environmental carcinogens, and exposure to UV-light. In humans hereditary defects in the NER pathway are linked to at least three diseases: xeroderma pigmentosum (XP), Cockayne syndrome (CS), and trichothiodystrophy (TTD). The repair of damaged DNA involves at least 30 polypeptides within two different sub-pathways of NER known as transcription-coupled repair (TCR-NER) and global genome repair (GGR-NER). TCR refers to the expedited repair of lesions located in the actively transcribed strand of genes by RNA polymerase II (RNAP II). In GGR-NER the first step of damage recognition involves XPC-hHR23B complex together with XPE complex (in prokaryotes, uvrAB complex). The following steps of GGR-NER and TCR-NER are similar.

Genes
  lig (HH_1803): DNA ligase [K01972; EC 6.5.1.2]
  rep (HH_0931): ATP-dependent DNA helicase [K03657; EC 5.6.2.4]
  HH_1358: DNA helicase II [K03657; EC 5.6.2.4]
  uvrA (HH_0132): excinuclease ABC subunit A [K03701]
  uvrB (HH_1548): excinuclease ABC [K03702]
  uvrC (HH_0019): excinuclease ABC subunit C [K03703]
  mfd (HH_0458): transcription-repair coupling factor [K03723; EC 5.6.2.4]
